Pathway: Integrated stress response (ISR) signaling pathway - Edaphobacter paludis
KEGG pathway epl04156
Organism: Edaphobacter paludis (Prokaryotes > Bacteria > Acidobacteriota > Edaphobacter)
The steps and any description are KEGG's general ones. This genome's genes are matched to them by orthology.
Only part of this genome's gene assignments is listed here.
Class: Cellular Processes > Cell growth and death

## Genes
  hscA (P4G45_01135): molecular chaperone DnaK [K04043]
  dnaK (P4G45_13035): molecular chaperone DnaK [K04043]
  groL (P4G45_08720): chaperonin GroEL [K04077; EC 5.6.1.7]
  groL (P4G45_10250): chaperonin GroEL [K04077; EC 5.6.1.7]
  htpG (P4G45_14300): molecular chaperone HtpG [K04079]
